Regulon: ORGLA01G0057600 targets (part 1 of 2)
Species: Oryza glaberrima
Database: PlantRegMap

Genes with the motif in their promoter (1742):
EPlOGLG00000000014, EPlOGLG00000000015, EPlOGLG00000000016, EPlOGLG00000000017, EPlOGLG00000000028, EPlOGLG00000000029, EPlOGLG00000000059, EPlOGLG00000000060, EPlOGLG00000000091, EPlOGLG00000000092, EPlOGLG00000000114, EPlOGLG00000000129, EPlOGLG00000000130, EPlOGLG00000000150, EPlOGLG00000000155, EPlOGLG00000000157, EPlOGLG00000000271, EPlOGLG00000000442, EPlOGLG00000000644, EPlOGLG00000000666, EPlOGLG00000000668, EPlOGLG00000000701, EPlOGLG00000000705, EPlOGLG00000000811, EPlOGLG00000000846,
EPlOGLG00000000902, EPlOGLG00000000927, EPlOGLG00000001027, EPlOGLG00000001074, EPlOGLG00000001108, EPlOGLG00000001127, EPlOGLG00000001130, EPlOGLG00000001266, EPlOGLG00000001273, EPlOGLG00000001313, EPlOGLG00000001372, EPlOGLG00000001376, EPlOGLG00000001404, EPlOGLG00000001466, EPlOGLG00000001476, EPlOGLG00000001477, EPlOGLG00000001478, EPlOGLG00000001480, EPlOGLG00000001698, EPlOGLG00000001721, EPlOGLG00000001740, EPlOGLG00000001747, EPlOGLG00000001783, EPlOGLG00000001893, EPlOGLG00000001995,
EPlOGLG00000002031, EPlOGLG00000002055, EPlOGLG00000002066, EPlOGLG00000002106, EPlOGLG00000002107, EPlOGLG00000002122, EPlOGLG00000002162, EPlOGLG00000002216, EPlOGLG00000002217, EPlOGLG00000002232, EPlOGLG00000002265, EPlOGLG00000002281, EPlOGLG00000002309, EPlOGLG00000002324, EPlOGLG00000002376, EPlOGLG00000002399, EPlOGLG00000002406, EPlOGLG00000002472, EPlOGLG00000002603, EPlOGLG00000002746, EPlOGLG00000002747, EPlOGLG00000002766, EPlOGLG00000002833, EPlOGLG00000002870, EPlOGLG00000002925,
EPlOGLG00000002939, EPlOGLG00000002945, EPlOGLG00000003011, EPlOGLG00000003091, EPlOGLG00000003113, EPlOGLG00000003133, EPlOGLG00000003135, EPlOGLG00000003136, EPlOGLG00000003159, EPlOGLG00000003172, EPlOGLG00000003185, EPlOGLG00000003211, EPlOGLG00000003218, EPlOGLG00000003233, EPlOGLG00000003260, EPlOGLG00000003315, EPlOGLG00000003317, EPlOGLG00000003365, EPlOGLG00000003433, EPlOGLG00000003454, EPlOGLG00000003499, EPlOGLG00000003516, EPlOGLG00000003518, EPlOGLG00000003611, EPlOGLG00000003775,
EPlOGLG00000003816, EPlOGLG00000003943, EPlOGLG00000004004, EPlOGLG00000004040, EPlOGLG00000004055, EPlOGLG00000004075, EPlOGLG00000004112, EPlOGLG00000004148, EPlOGLG00000004359, EPlOGLG00000004379, EPlOGLG00000004452, EPlOGLG00000004515, EPlOGLG00000004710, EPlOGLG00000004712, EPlOGLG00000004715, EPlOGLG00000004737, EPlOGLG00000004761, EPlOGLG00000004863, EPlOGLG00000004939, EPlOGLG00000005114, EPlOGLG00000005267, EPlOGLG00000005273, EPlOGLG00000005291, EPlOGLG00000005295, EPlOGLG00000005321,
EPlOGLG00000005328, EPlOGLG00000005351, EPlOGLG00000005361, EPlOGLG00000005396, EPlOGLG00000005448, EPlOGLG00000005583, EPlOGLG00000005765, EPlOGLG00000005796, EPlOGLG00000005817, EPlOGLG00000005934, EPlOGLG00000005960, EPlOGLG00000006027, EPlOGLG00000006042, EPlOGLG00000006066, EPlOGLG00000006098, EPlOGLG00000006121, EPlOGLG00000006152, EPlOGLG00000006174, EPlOGLG00000006179, EPlOGLG00000006212, EPlOGLG00000006295, EPlOGLG00000006418, EPlOGLG00000006438, EPlOGLG00000006512, EPlOGLG00000006554,
EPlOGLG00000006566, EPlOGLG00000006594, EPlOGLG00000006605, EPlOGLG00000006616, EPlOGLG00000006620, EPlOGLG00000006635, EPlOGLG00000006636, EPlOGLG00000006701, EPlOGLG00000006812, EPlOGLG00000006870, EPlOGLG00000006903, EPlOGLG00000006918, EPlOGLG00000006939, EPlOGLG00000006943, EPlOGLG00000006951, EPlOGLG00000006976, EPlOGLG00000007055, EPlOGLG00000007116, EPlOGLG00000007268, EPlOGLG00000007309, EPlOGLG00000007333, EPlOGLG00000007341, EPlOGLG00000007343, EPlOGLG00000007367, EPlOGLG00000007368,
EPlOGLG00000007370, EPlOGLG00000007372, EPlOGLG00000007383, EPlOGLG00000007393, EPlOGLG00000007395, EPlOGLG00000007444, EPlOGLG00000007475, EPlOGLG00000007514, EPlOGLG00000007518, EPlOGLG00000007521, EPlOGLG00000007536, EPlOGLG00000007547, EPlOGLG00000007564, EPlOGLG00000007658, EPlOGLG00000007786, EPlOGLG00000007865, EPlOGLG00000007903, EPlOGLG00000007935, EPlOGLG00000007992, EPlOGLG00000008005, EPlOGLG00000008017, EPlOGLG00000008042, EPlOGLG00000008059, EPlOGLG00000008108, EPlOGLG00000008157,
EPlOGLG00000008252, EPlOGLG00000008353, EPlOGLG00000008356, EPlOGLG00000008365, EPlOGLG00000008389, EPlOGLG00000008460, EPlOGLG00000008492, EPlOGLG00000008494, EPlOGLG00000008548, EPlOGLG00000008552, EPlOGLG00000008553, EPlOGLG00000008564, EPlOGLG00000008599, EPlOGLG00000008615, EPlOGLG00000008662, EPlOGLG00000008750, EPlOGLG00000008779, EPlOGLG00000008781, EPlOGLG00000008814, EPlOGLG00000008830, EPlOGLG00000008864, EPlOGLG00000008884, EPlOGLG00000008887, EPlOGLG00000008908, EPlOGLG00000008926,
EPlOGLG00000008966, EPlOGLG00000009093, EPlOGLG00000009107, EPlOGLG00000009153, EPlOGLG00000009205, EPlOGLG00000009226, EPlOGLG00000009248, EPlOGLG00000009286, EPlOGLG00000009295, EPlOGLG00000009352, EPlOGLG00000009427, EPlOGLG00000009456, EPlOGLG00000009475, EPlOGLG00000009588, EPlOGLG00000009596, EPlOGLG00000009600, EPlOGLG00000009602, EPlOGLG00000009639, EPlOGLG00000009710, EPlOGLG00000009721, EPlOGLG00000009747, EPlOGLG00000009859, EPlOGLG00000009863, EPlOGLG00000009886, EPlOGLG00000009891,
EPlOGLG00000009903, EPlOGLG00000009917, EPlOGLG00000009920, EPlOGLG00000009937, EPlOGLG00000010031, EPlOGLG00000010084, EPlOGLG00000010165, EPlOGLG00000010202, EPlOGLG00000010226, EPlOGLG00000010293, EPlOGLG00000010309, EPlOGLG00000010342, EPlOGLG00000010345, EPlOGLG00000010386, EPlOGLG00000010398, EPlOGLG00000010403, EPlOGLG00000010417, EPlOGLG00000010438, EPlOGLG00000010440, EPlOGLG00000010441, EPlOGLG00000010470, EPlOGLG00000010477, EPlOGLG00000010509, EPlOGLG00000010516, EPlOGLG00000010536,
EPlOGLG00000010588, EPlOGLG00000010600, EPlOGLG00000010605, EPlOGLG00000010645, EPlOGLG00000010784, EPlOGLG00000010829, EPlOGLG00000010857, EPlOGLG00000010871, EPlOGLG00000010910, EPlOGLG00000010921, EPlOGLG00000010947, EPlOGLG00000010958, EPlOGLG00000011085, EPlOGLG00000011097, EPlOGLG00000011119, EPlOGLG00000011129, EPlOGLG00000011134, EPlOGLG00000011135, EPlOGLG00000011162, EPlOGLG00000011177, EPlOGLG00000011212, EPlOGLG00000011263, EPlOGLG00000011267, EPlOGLG00000011323, EPlOGLG00000011353,
EPlOGLG00000011430, EPlOGLG00000011467, EPlOGLG00000011488, EPlOGLG00000011491, EPlOGLG00000011492, EPlOGLG00000011589, EPlOGLG00000011606, EPlOGLG00000011707, EPlOGLG00000011760, EPlOGLG00000011780, EPlOGLG00000011783, EPlOGLG00000011827, EPlOGLG00000011842, EPlOGLG00000011873, EPlOGLG00000011882, EPlOGLG00000011888, EPlOGLG00000011928, EPlOGLG00000011951, EPlOGLG00000011989, EPlOGLG00000012030, EPlOGLG00000012048, EPlOGLG00000012059, EPlOGLG00000012107, EPlOGLG00000012119, EPlOGLG00000012129,
EPlOGLG00000012143, EPlOGLG00000012207, EPlOGLG00000012262, EPlOGLG00000012331, EPlOGLG00000012371, EPlOGLG00000012372, EPlOGLG00000012419, EPlOGLG00000012426, EPlOGLG00000012473, EPlOGLG00000012503, EPlOGLG00000012538, EPlOGLG00000012562, EPlOGLG00000012693, EPlOGLG00000012781, EPlOGLG00000012794, EPlOGLG00000012799, EPlOGLG00000012826, EPlOGLG00000012841, EPlOGLG00000012872, EPlOGLG00000012972, EPlOGLG00000013032, EPlOGLG00000013036, EPlOGLG00000013039, EPlOGLG00000013081, EPlOGLG00000013114,
EPlOGLG00000013121, EPlOGLG00000013180, EPlOGLG00000013239, EPlOGLG00000013314, EPlOGLG00000013335, EPlOGLG00000013410, EPlOGLG00000013582, EPlOGLG00000013637, EPlOGLG00000013653, EPlOGLG00000013680, EPlOGLG00000013758, EPlOGLG00000013760, EPlOGLG00000013782, EPlOGLG00000013793, EPlOGLG00000013809, EPlOGLG00000013853, EPlOGLG00000013971, EPlOGLG00000014039, EPlOGLG00000014096, EPlOGLG00000014133, EPlOGLG00000014238, EPlOGLG00000014269, EPlOGLG00000014279, EPlOGLG00000014315, EPlOGLG00000014333,
EPlOGLG00000014358, EPlOGLG00000014453, EPlOGLG00000014460, EPlOGLG00000014471, EPlOGLG00000014508, EPlOGLG00000014520, EPlOGLG00000014534, EPlOGLG00000014539, EPlOGLG00000014564, EPlOGLG00000014646, EPlOGLG00000014689, EPlOGLG00000014776, EPlOGLG00000014813, EPlOGLG00000014822, EPlOGLG00000014823, EPlOGLG00000014824, EPlOGLG00000014893, EPlOGLG00000014952, EPlOGLG00000014963, EPlOGLG00000014992, EPlOGLG00000015046, EPlOGLG00000015145, EPlOGLG00000015151, EPlOGLG00000015160, EPlOGLG00000015341,
EPlOGLG00000015347, EPlOGLG00000015354, EPlOGLG00000015385, EPlOGLG00000015405, EPlOGLG00000015441, EPlOGLG00000015455, EPlOGLG00000015543, EPlOGLG00000015557, EPlOGLG00000015563, EPlOGLG00000015658, EPlOGLG00000015689, EPlOGLG00000015849, EPlOGLG00000015853, EPlOGLG00000015855, EPlOGLG00000015859, EPlOGLG00000015870, EPlOGLG00000015887, EPlOGLG00000015917, EPlOGLG00000015931, EPlOGLG00000015934, EPlOGLG00000015942, EPlOGLG00000015961, EPlOGLG00000015968, EPlOGLG00000015970, EPlOGLG00000015982,
EPlOGLG00000016004, EPlOGLG00000016038, EPlOGLG00000016041, EPlOGLG00000016044, EPlOGLG00000016054, EPlOGLG00000016067, EPlOGLG00000016110, EPlOGLG00000016151, EPlOGLG00000016212, EPlOGLG00000016284, EPlOGLG00000016289, EPlOGLG00000016429, EPlOGLG00000016457, EPlOGLG00000016530, EPlOGLG00000016536, EPlOGLG00000016566, EPlOGLG00000016574, EPlOGLG00000016590, EPlOGLG00000016596, EPlOGLG00000016641, EPlOGLG00000016655, EPlOGLG00000016668, EPlOGLG00000016691, EPlOGLG00000016705, EPlOGLG00000016711,
EPlOGLG00000016712, EPlOGLG00000016714, EPlOGLG00000016751, EPlOGLG00000016831, EPlOGLG00000016861, EPlOGLG00000016919, EPlOGLG00000016951, EPlOGLG00000016978, EPlOGLG00000017033, EPlOGLG00000017037, EPlOGLG00000017073, EPlOGLG00000017105, EPlOGLG00000017133, EPlOGLG00000017172, EPlOGLG00000017282, EPlOGLG00000017300, EPlOGLG00000017317, EPlOGLG00000017405, EPlOGLG00000017422, EPlOGLG00000017470, EPlOGLG00000017491, EPlOGLG00000017544, EPlOGLG00000017638, EPlOGLG00000017650, EPlOGLG00000017659,
EPlOGLG00000017697, EPlOGLG00000017704, EPlOGLG00000017705, EPlOGLG00000017728, EPlOGLG00000017739, EPlOGLG00000017740, EPlOGLG00000017756, EPlOGLG00000017843, EPlOGLG00000017878, EPlOGLG00000017984, EPlOGLG00000018057, EPlOGLG00000018124, EPlOGLG00000018144, EPlOGLG00000018183, EPlOGLG00000018232, EPlOGLG00000018234, EPlOGLG00000018256, EPlOGLG00000018274, EPlOGLG00000018304, EPlOGLG00000018373, EPlOGLG00000018385, EPlOGLG00000018386, EPlOGLG00000018404, EPlOGLG00000018457, EPlOGLG00000018458,
EPlOGLG00000018466, EPlOGLG00000018512, EPlOGLG00000018534, EPlOGLG00000018570, EPlOGLG00000018604, EPlOGLG00000018631, EPlOGLG00000018634, EPlOGLG00000018650, EPlOGLG00000018652, EPlOGLG00000018715, EPlOGLG00000018749, EPlOGLG00000018756, EPlOGLG00000018772, EPlOGLG00000018833, EPlOGLG00000018849, EPlOGLG00000018873, EPlOGLG00000018974, EPlOGLG00000019024, EPlOGLG00000019038, EPlOGLG00000019044, EPlOGLG00000019045, EPlOGLG00000019070, EPlOGLG00000019088, EPlOGLG00000019155, EPlOGLG00000019220,
EPlOGLG00000019222, EPlOGLG00000019245, EPlOGLG00000019269, EPlOGLG00000019354, EPlOGLG00000019398, EPlOGLG00000019470, EPlOGLG00000019475, EPlOGLG00000019476, EPlOGLG00000019515, EPlOGLG00000019630, EPlOGLG00000019752, EPlOGLG00000019821, EPlOGLG00000019861, EPlOGLG00000019910, EPlOGLG00000020024, EPlOGLG00000020025, EPlOGLG00000020098, EPlOGLG00000020194, EPlOGLG00000020261, EPlOGLG00000020307, EPlOGLG00000020455, EPlOGLG00000020473, EPlOGLG00000020474, EPlOGLG00000020513, EPlOGLG00000020735,
EPlOGLG00000020748, EPlOGLG00000020770, EPlOGLG00000020777, EPlOGLG00000020788, EPlOGLG00000020799, EPlOGLG00000020833, EPlOGLG00000020898, EPlOGLG00000020993, EPlOGLG00000021005, EPlOGLG00000021044, EPlOGLG00000021053, EPlOGLG00000021230, EPlOGLG00000021245, EPlOGLG00000021269, EPlOGLG00000021360, EPlOGLG00000021438, EPlOGLG00000021467, EPlOGLG00000021530, EPlOGLG00000021578, EPlOGLG00000021583, EPlOGLG00000021702, EPlOGLG00000021751, EPlOGLG00000021773, EPlOGLG00000021817, EPlOGLG00000021818,
EPlOGLG00000021842, EPlOGLG00000021863, EPlOGLG00000021888, EPlOGLG00000021901, EPlOGLG00000021904, EPlOGLG00000021909, EPlOGLG00000021912, EPlOGLG00000021918, EPlOGLG00000021925, EPlOGLG00000021934, EPlOGLG00000021935, EPlOGLG00000021972, EPlOGLG00000021990, EPlOGLG00000021992, EPlOGLG00000022022, EPlOGLG00000022062, EPlOGLG00000022145, EPlOGLG00000022357, EPlOGLG00000022444, EPlOGLG00000022486, EPlOGLG00000022500, EPlOGLG00000022512, EPlOGLG00000022528, EPlOGLG00000022622, EPlOGLG00000022656,
EPlOGLG00000022703, EPlOGLG00000022765, EPlOGLG00000022788, EPlOGLG00000022814, EPlOGLG00000022843, EPlOGLG00000022902, EPlOGLG00000022925, EPlOGLG00000022949, EPlOGLG00000022953, EPlOGLG00000022987, EPlOGLG00000023040, EPlOGLG00000023217, EPlOGLG00000023242, EPlOGLG00000023282, EPlOGLG00000023305, EPlOGLG00000023422, EPlOGLG00000023478, EPlOGLG00000023527, EPlOGLG00000023534, EPlOGLG00000023551, EPlOGLG00000023629, EPlOGLG00000023630, EPlOGLG00000023648, EPlOGLG00000023659, EPlOGLG00000023665,
EPlOGLG00000023667, EPlOGLG00000023668, EPlOGLG00000023673, EPlOGLG00000023690, EPlOGLG00000023694, EPlOGLG00000023777, EPlOGLG00000023780, EPlOGLG00000023804, EPlOGLG00000023843, EPlOGLG00000023879, EPlOGLG00000023880, EPlOGLG00000023899, EPlOGLG00000023907, EPlOGLG00000024019, EPlOGLG00000024037, EPlOGLG00000024212, EPlOGLG00000024215, EPlOGLG00000024219, EPlOGLG00000024259, EPlOGLG00000024387, EPlOGLG00000024462, EPlOGLG00000024586, EPlOGLG00000024595, EPlOGLG00000024621, EPlOGLG00000024622,
EPlOGLG00000024642, EPlOGLG00000024710, EPlOGLG00000024713, EPlOGLG00000024764, EPlOGLG00000024802, EPlOGLG00000024822, EPlOGLG00000024825, EPlOGLG00000024839, EPlOGLG00000024855, EPlOGLG00000024893, EPlOGLG00000024901, EPlOGLG00000024919, EPlOGLG00000024920, EPlOGLG00000024933, EPlOGLG00000024941, EPlOGLG00000024965, EPlOGLG00000024981, EPlOGLG00000025038, EPlOGLG00000025208, EPlOGLG00000025255, EPlOGLG00000025268, EPlOGLG00000025327, EPlOGLG00000025344, EPlOGLG00000025485, EPlOGLG00000025562,
EPlOGLG00000025563, EPlOGLG00000025661, EPlOGLG00000025669, EPlOGLG00000025684, EPlOGLG00000025736, EPlOGLG00000025761, EPlOGLG00000025770, EPlOGLG00000025790, EPlOGLG00000025828, EPlOGLG00000025846, EPlOGLG00000025853, EPlOGLG00000025879, EPlOGLG00000025926, EPlOGLG00000025962, EPlOGLG00000025974, EPlOGLG00000025985, EPlOGLG00000026002, EPlOGLG00000026049, EPlOGLG00000026122, EPlOGLG00000026144, EPlOGLG00000026219, EPlOGLG00000026267, EPlOGLG00000026278, EPlOGLG00000026395, EPlOGLG00000026400,
EPlOGLG00000026415, EPlOGLG00000026451, EPlOGLG00000026501, EPlOGLG00000026511, EPlOGLG00000026672, EPlOGLG00000026682, EPlOGLG00000026734, EPlOGLG00000026820, EPlOGLG00000026833, EPlOGLG00000026840, EPlOGLG00000026847, EPlOGLG00000026851, EPlOGLG00000026889, EPlOGLG00000027072, EPlOGLG00000027111, EPlOGLG00000027112, EPlOGLG00000027114, EPlOGLG00000027124, EPlOGLG00000027141, EPlOGLG00000027177, EPlOGLG00000027179, EPlOGLG00000027223, EPlOGLG00000027247, EPlOGLG00000027275, EPlOGLG00000027288,
EPlOGLG00000027299, EPlOGLG00000027333, EPlOGLG00000027346, EPlOGLG00000027362, EPlOGLG00000027403, EPlOGLG00000027418, EPlOGLG00000027438, EPlOGLG00000027460, EPlOGLG00000027478, EPlOGLG00000027502, EPlOGLG00000027508, EPlOGLG00000027525, EPlOGLG00000027601, EPlOGLG00000027653, EPlOGLG00000027702, EPlOGLG00000027736, EPlOGLG00000027783, EPlOGLG00000027798, EPlOGLG00000027821, EPlOGLG00000027943, EPlOGLG00000027998, EPlOGLG00000028041, EPlOGLG00000028055, EPlOGLG00000028085, EPlOGLG00000028087,
EPlOGLG00000028091, EPlOGLG00000028169, EPlOGLG00000028200, EPlOGLG00000028205, EPlOGLG00000028210, EPlOGLG00000028351, EPlOGLG00000028359, EPlOGLG00000028374, EPlOGLG00000028386, EPlOGLG00000028459, EPlOGLG00000028489, EPlOGLG00000028496, EPlOGLG00000028501, EPlOGLG00000028527, EPlOGLG00000028568, EPlOGLG00000028596, EPlOGLG00000028636, EPlOGLG00000028660, EPlOGLG00000028697, EPlOGLG00000028744, EPlOGLG00000028763, EPlOGLG00000028779, EPlOGLG00000028792, EPlOGLG00000028794, EPlOGLG00000028817,
EPlOGLG00000028899, EPlOGLG00000028917, EPlOGLG00000028924, EPlOGLG00000028932, EPlOGLG00000028962, EPlOGLG00000029040, EPlOGLG00000029177, EPlOGLG00000029238, EPlOGLG00000029284, EPlOGLG00000029326, EPlOGLG00000029390, EPlOGLG00000029404, EPlOGLG00000029431, EPlOGLG00000029475, EPlOGLG00000029529, EPlOGLG00000029644, EPlOGLG00000029738, EPlOGLG00000029772, EPlOGLG00000029835, EPlOGLG00000029918, EPlOGLG00000030030, EPlOGLG00000030035, EPlOGLG00000030061, EPlOGLG00000030174, EPlOGLG00000030235,
EPlOGLG00000030247, EPlOGLG00000030282, EPlOGLG00000030324, EPlOGLG00000030325, EPlOGLG00000030359, EPlOGLG00000030400, EPlOGLG00000030531, EPlOGLG00000030532, EPlOGLG00000030618, EPlOGLG00000030662, EPlOGLG00000030664, EPlOGLG00000030672, EPlOGLG00000030715, EPlOGLG00000030785, EPlOGLG00000030802, EPlOGLG00000030841, EPlOGLG00000030880, EPlOGLG00000030954, EPlOGLG00000031025, EPlOGLG00000031032, EPlOGLG00000031076, EPlOGLG00000031081, EPlOGLG00000031103, EPlOGLG00000031153, EPlOGLG00000031154
